A KEGG organism pathway
Organism: Gulosibacter molinativorax (Prokaryotes > Bacteria > Actinomycetota > Gulosibacter)
Derived from the reference map by orthology, which does not show that the pathway is active here.

## Reactions
(3S,6R)-6-Isopropenyl-3-methyl-2-oxo-oxepanone => (5R)-6-Hydroxy-5-isopropenyl-2-methylhexanoate. (3S,6R)-6-Isopropenyl-3-methyl-2-oxo-oxepanone + H2O <=> (5R)-6-Hydroxy-5-isopropenyl-2-methylhexanoate (R06391, EC 3.1.1.83). Catalysed by epsilon-lactone hydrolase: chnC (GMOLON4_1493).
(4R,7R)-4-Isopropenyl-7-methyl-2-oxo-oxepanone => (3R)-6-Hydroxy-3-isopropenyl-heptanoate. (4R,7R)-4-Isopropenyl-7-methyl-2-oxo-oxepanone + H2O <=> (3R)-6-Hydroxy-3-isopropenyl-heptanoate (R06390, EC 3.1.1.83). Catalysed by epsilon-lactone hydrolase: chnC.
(3S,6S)-6-Isopropenyl-3-methyl-2-oxo-oxepanone => (5S)-6-Hydroxy-5-isopropenyl-2-methylhexanoate. (3S,6S)-6-Isopropenyl-3-methyl-2-oxo-oxepanone + H2O <=> (5S)-6-Hydroxy-5-isopropenyl-2-methylhexanoate (R06393, EC 3.1.1.83). Catalysed by epsilon-lactone hydrolase: chnC.
(4S,7R)-4-Isopropenyl-7-methyl-2-oxo-oxepanone => (3S)-6-Hydroxy-3-isopropenyl-heptanoate. (4S,7R)-4-Isopropenyl-7-methyl-2-oxo-oxepanone + H2O <=> (3S)-6-Hydroxy-3-isopropenyl-heptanoate (R06392, EC 3.1.1.83). Catalysed by epsilon-lactone hydrolase: chnC.

This pathway is Limonene and pinene degradation - Gulosibacter molinativorax.
KEGG pathway gmn00903
Class: Metabolism > Metabolism of terpenoids and polyketides
